Pathway: Sulfur relay system - Massilia endophytica
KEGG pathway meny04122
Organism: Massilia endophytica (Prokaryotes > Bacteria > Betaproteobacteria > Massilia)
Genes are placed on KEGG's reference pathway by orthology. The organism may not use every step.
Class: Genetic Information Processing > Folding, sorting and degradation

[Interactions and regulation (reference wiring, genes placed by orthology)]
* LSQ66_13465 [iscS]/LSQ66_23400 [iscS] activates LSQ66_01115 [TST].
* LSQ66_13465 [iscS]/LSQ66_23400 [iscS] activates LSQ66_03040 [tusA].
* moaD/LSQ66_20930 [moaD] binds LSQ66_20570 [moeB].
* moaD/LSQ66_20930 [moaD] activates moaE.
* LSQ66_13465 [iscS]/LSQ66_23400 [iscS] activates LSQ66_20570 [moeB].

[Genes]
* LSQ66_13465: IscS subfamily cysteine desulfurase [K04487; EC 2.8.1.7]
* LSQ66_23400: aminotransferase class V-fold PLP-dependent enzyme [K04487; EC 2.8.1.7]
* LSQ66_01115: sulfurtransferase [K01011; EC 2.8.1.1, 2.8.1.2]
* LSQ66_03040: sulfurtransferase TusA family protein [K04085; EC 2.8.1.-]
* mnmA (LSQ66_19665): tRNA 2-thiouridine(34) synthase MnmA [K00566; EC 2.8.1.13]
* moaE (LSQ66_12425): molybdopterin synthase catalytic subunit MoaE [K03635; EC 2.8.1.12]
* moaA (LSQ66_15805): GTP 3',8-cyclase MoaA [K03639; EC 4.1.99.22]
* moaD (LSQ66_08595): molybdopterin converting factor subunit 1 [K03636]
* LSQ66_20930: MoaD/ThiS family protein [K03636]
* LSQ66_20570: HesA/MoeB/ThiF family protein [K21029; EC 2.7.7.80]
* moaC (LSQ66_18840): cyclic pyranopterin monophosphate synthase MoaC [K03637; EC 4.6.1.17]
* mog (LSQ66_18300): molybdopterin adenylyltransferase [K03831; EC 2.7.7.75]
* thiS (LSQ66_01030): sulfur carrier protein ThiS [K03154]
